Gut microbiome atlas model msp_1390: Tryptophan metabolism
Organism: unclassified Candidatus Gastranaerophilales (metagenomic species pangenome msp_1390)
5 reactions.
The model file names no subsystems; reactions are grouped by the subsystem or pathway that their identifiers have in BiGG, VMH, KEGG or MetaCyc, so a group may be only a fragment of its pathway.

- H2O + NAD + Indoleacetaldehyde → NADH + 2 H+ + Indoleacetate in the cytosol. Indole-3-acetaldehyde:NAD+ oxidoreductase (EC 1.2.1.3), no gene assigned.
- 2 H2O + 3-Indoleacetonitrile ⇌ NH3 + Indoleacetate in the cytosol. 3-Indoleacetonitrile aminohydrolase (EC 3.5.5.1), no gene assigned.
- S-Adenosyl-L-methionine + N-Acetylserotonin → S-Adenosyl-homocysteine + H+ + Melatonin in the cytosol. S-Adenosyl-L-homocysteine:N-acetylserotonin O-methyltransferase (EC 2.1.1.4), no gene assigned.
- H2O + NAD + 5-Hydroxyindoleacetaldehyde → NADH + 2 H+ + 5-Hydroxyindoleacetate in the cytosol. 5-Hydroxyindoleacetaldehyde:NAD+ oxidoreductase (EC 1.2.1.3), no gene assigned.
- S-Adenosyl-L-methionine + 5-Hydroxyindoleacetate → S-Adenosyl-homocysteine + H+ + 5-Methoxyindoleacetate in the cytosol. S-Adenosyl-L-methionine:N-acetylserotonin O-methyltransferase (EC 2.1.1.4), no gene assigned.